A KEGG organism pathway
Organism: Billgrantia antri (Prokaryotes > Bacteria > other Gammaproteobacteria > Billgrantia)
Projected from a reference pathway through KEGG orthologs, so not all of it need apply to this organism.

[Reaction sequence 1 (genes listed for only part of it)]
(1) Sulfur-carrier protein => Adenylyl-[sulfur-carrier protein]. Reaction R07459. No gene is listed for this step.
(2) Adenylyl-[sulfur-carrier protein] => Thiocarboxy-[sulfur-carrier protein]. [Enzyme]-S-sulfanylcysteine + Adenylyl-[sulfur-carrier protein] + Reduced acceptor <=> AMP + Thiocarboxy-[sulfur-carrier protein] + [Enzyme]-cysteine + Acceptor (R07461, EC 2.8.1.4). Catalysed by tRNA uracil 4-sulfurtransferase: thiI (HNO53_12275).
(3) New starting compound: Glycine => Iminoglycine. Glycine + Oxygen <=> Iminoglycine + Hydrogen peroxide (R07463, EC 1.4.3.19). Catalysed by glycine oxidase: thiO (HNO53_06670).
(4) 1-Deoxy-D-xylulose 5-phosphate + Iminoglycine + Thiocarboxy-[sulfur-carrier protein] => 2-[(2R,5Z)-2-Carboxy-4-methylthiazol-5(2H)-ylidene]ethyl phosphate. 1-Deoxy-D-xylulose 5-phosphate + Iminoglycine + Thiocarboxy-[sulfur-carrier protein] <=> 2-[(2R,5Z)-2-Carboxy-4-methylthiazol-5(2H)-ylidene]ethyl phosphate + Sulfur-carrier protein + 2 H2O (R10247, EC 2.8.1.10). Catalysed by thiazole synthase: HNO53_20360.
(5) 2-[(2R,5Z)-2-Carboxy-4-methylthiazol-5(2H)-ylidene]ethyl phosphate => 2-(2-Carboxy-4-methylthiazol-5-yl)ethyl phosphate. Reaction R09977. No gene is listed for this step.
(6) New starting compound: Aminoimidazole ribotide => 4-Amino-2-methyl-5-(phosphooxymethyl)pyrimidine. Aminoimidazole ribotide + S-Adenosyl-L-methionine <=> 4-Amino-2-methyl-5-(phosphooxymethyl)pyrimidine + 5'-Deoxyadenosine + L-Methionine + Formate + CO (R03472, EC 4.1.99.17). Catalysed by phosphomethylpyrimidine synthase: thiC (HNO53_06700).
(7) 4-Amino-2-methyl-5-(phosphooxymethyl)pyrimidine => 4-Amino-5-hydroxymethyl-2-methylpyrimidine diphosphate. ATP + 4-Amino-2-methyl-5-(phosphooxymethyl)pyrimidine <=> ADP + 4-Amino-5-hydroxymethyl-2-methylpyrimidine diphosphate (R04509, EC 2.7.4.7). Catalysed by hydroxymethylpyrimidine/phosphomethylpyrimidine kinase: thiD (HNO53_20270).
(8) 4-Amino-5-hydroxymethyl-2-methylpyrimidine diphosphate + 2-(2-Carboxy-4-methylthiazol-5-yl)ethyl phosphate => Thiamin monophosphate. 4-Amino-5-hydroxymethyl-2-methylpyrimidine diphosphate + 2-(2-Carboxy-4-methylthiazol-5-yl)ethyl phosphate <=> Thiamin monophosphate + Diphosphate + CO2 (R10712, EC 2.5.1.3). Catalysed by thiamine-phosphate pyrophosphorylase: thiE (HNO53_01410).
(9) Thiamin monophosphate => Thiamin diphosphate. ATP + Thiamin monophosphate <=> ADP + Thiamin diphosphate (R00617, EC 2.7.4.16). Catalysed by thiamine-monophosphate kinase: thiL (HNO53_15785).

[Reaction sequence 2 (genes listed for only part of it)]
(1) 5-(2-Hydroxyethyl)-4-methylthiazole => 4-Methyl-5-(2-phosphooxyethyl)thiazole. Reaction R04448. No gene is listed for this step.
(2) New starting compound: 4-Amino-5-hydroxymethyl-2-methylpyrimidine => 4-Amino-2-methyl-5-(phosphooxymethyl)pyrimidine. ATP + 4-Amino-5-hydroxymethyl-2-methylpyrimidine <=> ADP + 4-Amino-2-methyl-5-(phosphooxymethyl)pyrimidine (R03471, EC 2.7.1.49). Catalysed by hydroxymethylpyrimidine/phosphomethylpyrimidine kinase: thiD.
(3) 4-Amino-2-methyl-5-(phosphooxymethyl)pyrimidine => 4-Amino-5-hydroxymethyl-2-methylpyrimidine diphosphate. Reaction R04509 (thiD), as in step 7 of reaction sequence 1.
(4) 4-Amino-5-hydroxymethyl-2-methylpyrimidine diphosphate + 4-Methyl-5-(2-phosphooxyethyl)thiazole => Thiamin monophosphate. 4-Amino-5-hydroxymethyl-2-methylpyrimidine diphosphate + 4-Methyl-5-(2-phosphooxyethyl)thiazole <=> Diphosphate + Thiamin monophosphate (R03223, EC 2.5.1.3). Catalysed by thiamine-phosphate pyrophosphorylase: thiE.

[Further reactions]
* Thiamin monophosphate => Thiamine. Thiamin monophosphate + H2O <=> Thiamine + Orthophosphate (R02135, EC 3.1.3.100). Catalysed by ribosome biogenesis GTPase / thiamine phosphate phosphatase: rsgA (HNO53_15295).
* Thiamin diphosphate => Thiamin monophosphate. Thiamin diphosphate + H2O <=> Thiamin monophosphate + Orthophosphate (R00615, EC 3.6.1.-). Catalysed by ribosome biogenesis GTPase / thiamine phosphate phosphatase: rsgA.
* Thiamin diphosphate => Thiamin triphosphate. Thiamin diphosphate + ADP <=> Thiamin triphosphate + AMP (R11319, EC 2.7.4.3). Catalysed by adenylate kinase: adk (HNO53_04270).
* Thiamine => 4-Amino-5-hydroxymethyl-2-methylpyrimidine + 5-(2-Hydroxyethyl)-4-methylthiazole. Thiamine + H2O <=> 4-Amino-5-hydroxymethyl-2-methylpyrimidine + 5-(2-Hydroxyethyl)-4-methylthiazole + H+ (R02133, EC 3.5.99.2). Catalysed by thiaminase (transcriptional activator TenA): tenA (HNO53_06705).
* 4-Amino-5-aminomethyl-2-methylpyrimidine => 4-Amino-5-hydroxymethyl-2-methylpyrimidine. 4-Amino-5-aminomethyl-2-methylpyrimidine + H2O <=> 4-Amino-5-hydroxymethyl-2-methylpyrimidine + Ammonia (R09993, EC 3.5.99.2). Catalysed by thiaminase (transcriptional activator TenA): tenA.
* D-Glyceraldehyde 3-phosphate + Pyruvate => 1-Deoxy-D-xylulose 5-phosphate. Pyruvate + D-Glyceraldehyde 3-phosphate <=> 1-Deoxy-D-xylulose 5-phosphate + CO2 (R05636, EC 2.2.1.7). Catalysed by 1-deoxy-D-xylulose-5-phosphate synthase: dxs (HNO53_00435).
* [Enzyme]-cysteine + L-Cysteine => [Enzyme]-S-sulfanylcysteine. [Enzyme]-cysteine + L-Cysteine <=> [Enzyme]-S-sulfanylcysteine + L-Alanine (R07460, EC 2.8.1.7). Catalysed by cysteine desulfurase: HNO53_17970.

Name of this pathway: Thiamine metabolism - Billgrantia antri
KEGG pathway hsv00730
Class: Metabolism > Metabolism of cofactors and vitamins
